Organism: Equus caballus

Receptors in cell-cell communication lists:
ALK: listed by ConnectomeDB2025; inferred from the human pair; PMID 11278720
ITGAM: listed by ConnectomeDB2025; inferred from the human pair; PMID 28939773
ITGAV: listed by ConnectomeDB2025; inferred from the human pair; PMID 19141530
ITGB2: listed by ConnectomeDB2025; inferred from the human pair; PMID 28939773
ITGB3: listed by ConnectomeDB2025; inferred from the human pair; PMID 19141530
KDR: listed by ConnectomeDB2025; inferred from the human pair; PMID 32681389
MFRP: listed by ConnectomeDB2025; inferred from the human pair; PMID 36178190
NRP1: listed by ConnectomeDB2025; inferred from the human pair; PMID 26408254
PTPRB: listed by ConnectomeDB2025; inferred from the human pair; PMID 9660874
PTPRZ1: listed by ConnectomeDB2025; inferred from the human pair; PMID 10212223, 10706604, 16814777
RNF167: listed by ConnectomeDB2025; inferred from the human pair; PMID 36178190
ROR1: listed by ConnectomeDB2025; inferred from the human pair; PMID 36178190
SDC1: listed by ConnectomeDB2025; inferred from the human pair; PMID 15226297
SDC2: listed by ConnectomeDB2025; inferred from the human pair; PMID 39285301
SDC3: listed by ConnectomeDB2025; inferred from the human pair; PMID 8175719
SDC4: listed by ConnectomeDB2025; inferred from the human pair; PMID 15226297

Ligand: PTN